Organism: Lentisphaera araneosa HTCC2155. Proteins placed by automatic annotation (unreviewed entries).

Member: ribonucleoside-diphosphate reductase (EC 1.17.4.1). Genes: LNTAR_04921 (A6DLH1)
  a 2'-deoxyribonucleoside 5'-diphosphate + [thioredoxin]-disulfide + H2O = a ribonucleoside 5'-diphosphate + [thioredoxin]-dithiol [RHEA:23252]
Other members. Genes: nrdB (LNTAR_04916, A6DLH0)

Pathway: DNA replication (genetic information processing) in Lentisphaera araneosa HTCC2155.
